Organism: Marchantia polymorpha
Source: MapMan bin assignment (PLAZA 5.0)

Genes assigned to this bin (1):
- Mapoly0013s0023

MapMan bin: Protein biosynthesis > aminoacyl-tRNA synthetase activities > phenylalanine-tRNA ligase heterodimer > subunit beta
Identifier: 17.2.16.2
Parent bin: Protein biosynthesis > aminoacyl-tRNA synthetase activities > phenylalanine-tRNA ligase heterodimer
